Organism: Beta vulgaris subsp. vulgaris
Source: MapMan bin assignment (MapMan store resource 534)

ETF electron transfer flavoprotein heterodimer (2):
bv3_049320_saaj, bv4_091820_kgpn

Electron transfer flavoprotein-ubiquinone oxidoreductase (2):
bv3_057690_fwmj, bv8_188680_ihts

MapMan bin: Amino acid metabolism > amino acid degradation > branched-chain amino acids > acyl-CoA dehydrogenase oxidation
Identifier: 4.6.7.8
Parent bin: Amino acid metabolism > amino acid degradation > branched-chain amino acids
Child terms with annotated genes: Amino acid metabolism > amino acid degradation > branched-chain amino acids > acyl-CoA dehydrogenase oxidation > ETF electron transfer flavoprotein heterodimer (2); Amino acid metabolism > amino acid degradation > branched-chain amino acids > acyl-CoA dehydrogenase oxidation > electron transfer flavoprotein-ubiquinone oxidoreductase (ETF-QO) (2)
